FAD biosynthesis in Lachnospira multipara

Class: Cofactor biosynthesis. Proteins placed by automatic annotation (unreviewed entries).

Sub-pathway: FAD from FMN
Step 1 of 1: FAD synthase (EC 2.7.7.2); riboflavin kinase (EC 2.7.1.26). Genes: SAMN05216537_10117 (A0A1H5RJL1)
  FMN + ATP + H(+) = FAD + diphosphate [RHEA:17237]
  riboflavin + ATP = FMN + ADP + H(+) [RHEA:14357]
